Regulon: OBART06G26250 targets (part 1 of 2)
Species: Oryza barthii
Database: PlantRegMap
Method: promoter scan with the factor's binding motif, no further support

Genes with the motif in their promoter (3055):
OBART01G31210, OBART08G14930, OBART08G05710, OBART03G40980, OBART02G06080, OBART03G11210, OBART01G25680, OBART01G39330, OBART09G16600, OBART01G38300, OBART07G20240, OBART07G07230, OBART02G28960, OBART10G01640, OBART02G32760, EPlOBAG00000002516, OBART02G14740, OBART08G21020, OBART12G00570, OBART02G21900, OBART04G00160, OBART06G02280, OBART01G13370, OBART06G21130, OBART07G12940,
OBART12G20010, OBART07G25920, OBART05G00200, OBART09G16830, OBART02G01590, OBART06G00060, OBART01G36650, OBART08G06010, OBART08G05410, OBART09G18360, OBART06G25550, OBART02G34480, OBART08G09090, OBART01G00310, OBART03G34030, OBART11G20030, OBART03G10120, OBART02G10350, OBART05G12610, OBART03G13970, OBART09G04200, OBART05G26860, OBART06G09040, OBART07G06820, OBART11G02470,
OBART04G10810, OBART12G15600, OBART02G34580, EPlOBAG00000000005, OBART07G07040, OBART06G15050, OBART04G26080, EPlOBAG00000002186, OBART07G06870, OBART01G02760, OBART03G06070, OBART09G10990, OBART03G40760, OBART02G02640, OBART11G07160, EPlOBAG00000000855, OBART01G29600, OBART09G09010, OBART03G27140, OBART08G20650, OBART03G37810, OBART10G10120, EPlOBAG00000001457, OBART06G20300, EPlOBAG00000000673,
OBART02G05590, OBART02G29540, OBART01G29770, OBART06G14560, OBART02G15080, OBART02G27280, OBART02G18120, OBART04G30140, OBART10G14220, OBART03G25110, OBART10G10000, OBART07G25290, OBART06G01410, OBART08G23170, OBART06G22110, OBART03G11290, OBART06G15600, OBART07G27240, OBART11G08730, OBART10G07570, OBART05G01070, OBART03G06200, OBART02G35620, EPlOBAG00000000713, OBART01G20460,
EPlOBAG00000002726, OBART05G06380, OBART04G13440, OBART03G34280, OBART10G15710, OBART01G25630, OBART01G39720, OBART09G20110, OBART08G15770, OBART06G04830, OBART02G04530, OBART07G18090, OBART08G11240, OBART04G01910, OBART03G35010, OBART07G08760, OBART05G12690, OBART01G33100, OBART03G35030, OBART07G22060, OBART12G07630, OBART08G08020, OBART06G12880, OBART05G01790, OBART01G40750,
OBART09G11630, OBART06G06540, OBART10G14290, OBART01G14380, OBART10G13900, OBART04G25030, OBART01G40610, OBART08G10450, OBART01G42290, OBART10G13610, OBART01G38630, OBART08G16050, OBART10G15130, EPlOBAG00000001876, OBART04G08700, OBART06G26120, OBART10G15360, OBART09G08290, EPlOBAG00000002354, OBART08G09100, OBART02G13060, OBART05G24190, OBART01G08560, OBART01G04730, OBART04G26670,
OBART07G10100, OBART04G23400, OBART03G21660, OBART03G26480, OBART01G01690, OBART05G10520, OBART01G40470, OBART12G01520, OBART12G15720, OBART05G22280, OBART06G11630, OBART02G14650, OBART04G26790, OBART03G40740, OBART01G08240, OBART09G19830, OBART01G08600, OBART06G23570, OBART01G09240, OBART03G25370, OBART06G23090, OBART03G19020, OBART04G15470, OBART03G17560, OBART01G42250,
OBART11G06360, OBART02G31750, OBART08G09240, OBART10G16480, OBART06G26490, OBART03G30500, OBART06G06110, OBART11G06430, OBART01G24990, OBART03G07890, OBART04G17170, OBART03G41280, OBART01G45700, OBART07G00410, OBART07G18730, OBART01G08470, OBART10G03430, OBART03G37760, OBART07G03420, OBART06G06710, OBART03G31130, OBART10G07820, OBART11G09180, OBART06G01640, OBART03G23990,
OBART09G17440, OBART02G33440, OBART03G22250, EPlOBAG00000000639, OBART09G13100, OBART05G06920, OBART11G05610, OBART06G17400, OBART02G06460, OBART04G22020, OBART06G26200, OBART09G14990, OBART01G26420, OBART12G01420, OBART09G19740, OBART01G00950, OBART09G15430, OBART11G05810, OBART10G18080, OBART07G25800, OBART02G29950, OBART02G11210, OBART12G02470, EPlOBAG00000002265, OBART01G02460,
OBART09G19980, OBART04G12210, OBART10G12920, OBART12G12930, OBART01G42680, OBART01G16080, OBART04G01190, OBART05G21050, OBART01G04610, MLO, OBART01G29870, OBART03G05490, OBART09G20330, OBART05G04360, OBART07G08010, OBART04G03950, OBART02G04670, OBART09G06460, OBART06G19070, OBART08G05720, OBART07G20400, OBART02G38000, OBART03G20810, OBART10G11560, OBART06G25290,
OBART03G36800, OBART08G22760, OBART10G01350, OBART07G03860, OBART01G15540, OBART05G24860, OBART04G27090, OBART01G30520, OBART02G01790, OBART03G26470, OBART04G30640, OBART10G14440, OBART12G07390, OBART04G30330, OBART06G15550, OBART03G36150, OBART11G01570, OBART09G08400, OBART01G25990, OBART07G03590, OBART08G20750, OBART02G15840, OBART11G08010, OBART02G38310, OBART01G33190,
OBART10G01490, OBART06G16030, EPlOBAG00000002227, OBART11G00880, OBART12G04740, OBART10G07430, OBART06G21330, OBART03G14330, OBART01G09940, OBART04G22010, OBART03G10930, OBART02G00440, OBART06G01330, OBART02G28540, OBART12G00130, OBART03G33070, OBART08G12490, OBART02G30330, EPlOBAG00000001944, OBART03G31190, OBART05G23030, OBART01G37650, OBART11G09860, EPlOBAG00000002420, OBART08G00060,
OBART06G20460, OBART05G24370, OBART05G05360, OBART02G21400, OBART03G15960, OBART05G10950, OBART10G18940, OBART01G18880, OBART12G04650, OBART02G07480, OBART10G01280, OBART11G03890, OBART02G00990, OBART12G03820, OBART11G19460, OBART12G09740, EPlOBAG00000002741, OBART01G00190, OBART08G08180, OBART01G24450, OBART06G03130, OBART01G03740, OBART03G34640, OBART02G17420, OBART09G13940,
OBART11G18260, OBART01G06120, OBART02G13670, OBART04G01170, OBART08G11470, OBART06G20890, OBART06G04000, OBART05G01970, OBART05G08680, OBART07G04620, OBART03G09610, OBART07G22030, OBART03G22150, OBART03G31960, OBART08G19470, OBART11G14720, OBART09G15420, OBART12G05790, OBART03G37120, OBART06G14220, OBART08G04470, OBART01G02700, OBART03G20520, OBART08G01060, OBART07G18790,
OBART09G18450, OBART06G01120, OBART07G21020, OBART03G07430, OBART11G14050, OBART04G27930, OBART11G14100, OBART04G05330, OBART07G03740, OBART12G18530, OBART03G34370, OBART11G03210, OBART06G24560, OBART02G09960, EPlOBAG00000001166, OBART04G06470, OBART05G06600, OBART07G12790, OBART12G10060, OBART05G27200, OBART03G21310, OBART11G00230, OBART02G35800, OBART03G20120, OBART11G04260,
OBART06G28060, OBART01G03000, OBART01G13060, OBART06G16130, OBART12G03000, OBART08G20200, OBART05G12360, OBART08G07120, OBART08G19150, OBART04G19140, OBART01G27410, OBART05G01430, OBART04G28420, OBART06G00220, OBART06G28080, OBART09G16360, OBART01G42710, OBART10G10510, OBART09G12700, OBART03G38790, OBART05G00850, OBART01G27700, OBART03G36050, OBART03G28180, OBART05G02330,
OBART08G09470, OBART07G20010, OBART05G07360, OBART05G13130, OBART02G17380, OBART09G17580, OBART12G14700, OBART01G14250, OBART07G00640, OBART03G36820, OBART01G30180, OBART04G12220, OBART05G03890, OBART01G05890, OBART06G08810, OBART01G31250, OBART08G08730, OBART07G14490, OBART12G08260, OBART06G16480, OBART01G38040, OBART09G17720, OBART09G01310, OBART08G21970, OBART02G06190,
OBART02G14860, OBART09G09610, OBART06G12910, OBART09G17200, OBART06G05380, OBART01G10240, OBART05G26580, OBART07G08430, OBART04G10340, OBART01G44700, OBART04G10680, OBART04G29890, OBART01G28640, OBART12G04620, OBART05G10550, OBART04G29420, OBART06G17220, OBART12G02480, OBART01G21040, EPlOBAG00000000861, OBART05G26550, OBART07G10840, OBART04G06240, OBART08G17190, OBART09G00820,
EPlOBAG00000001943, OBART04G15320, OBART11G04800, OBART05G18960, OBART05G23720, OBART08G13250, OBART04G05860, OBART12G06750, OBART06G14170, OBART03G24680, OBART12G01470, OBART08G22380, OBART07G26160, OBART04G30850, OBART03G23330, OBART06G04960, OBART05G17190, OBART03G25330, OBART11G19660, OBART11G05370, OBART04G20180, OBART02G20770, OBART04G16910, OBART01G25800, OBART08G18000,
OBART06G27330, OBART05G14120, OBART01G09520, OBART08G19960, OBART02G36580, OBART05G00020, OBART05G23920, OBART08G11040, OBART09G03290, OBART03G21990, OBART09G00340, OBART04G00170, OBART06G13370, OBART08G01220, OBART10G02450, OBART05G07210, OBART01G03090, OBART09G07030, OBART03G12990, OBART01G00900, OBART01G31390, OBART12G03610, OBART05G13480, OBART02G21040, OBART12G00730,
OBART02G06650, OBART01G12860, EPlOBAG00000002485, OBART10G01160, OBART01G15420, OBART06G02150, OBART03G09140, OBART03G18270, OBART08G02740, OBART05G14230, OBART05G03720, OBART11G03660, OBART07G16980, OBART11G15740, OBART04G30110, OBART05G19790, OBART11G10800, OBART11G14690, OBART02G06030, OBART10G19790, OBART05G22440, OBART11G05410, OBART02G31420, OBART04G30840, OBART11G22250,
OBART05G24590, OBART07G09700, OBART11G10270, OBART01G17300, OBART03G26300, OBART06G20010, OBART06G19850, OBART01G00330, OBART12G18270, OBART12G16400, OBART12G20080, OBART06G27600, OBART03G05240, OBART03G18050, OBART02G00460, OBART12G01780, OBART03G34350, OBART05G04100, OBART11G00770, OBART08G11230, OBART08G07600, OBART07G06550, OBART07G07550, OBART01G10780, OBART03G34270,
OBART10G04140, OBART07G13820, OBART11G19000, OBART12G07930, OBART01G27960, OBART05G16140, OBART01G32730, OBART11G07230, EPlOBAG00000000654, OBART02G15810, OBART12G00120, OBART03G34530, OBART02G11730, OBART01G29470, OBART10G15720, OBART03G26640, OBART03G41080, OBART04G08570, OBART12G02520, OBART06G23820, OBART01G40410, OBART12G19200, OBART04G28170, OBART07G25520, OBART04G23990,
OBART10G05940, OBART05G15430, OBART02G16550, OBART10G16530, OBART06G20680, OBART04G00300, OBART12G11080, OBART08G04800, OBART01G23780, OBART09G19410, OBART07G09270, OBART01G01850, OBART04G24580, OBART07G17830, OBART08G15260, OBART05G24120, OBART12G16450, OBART06G02310, OBART01G10860, OBART02G12750, OBART07G24550, OBART12G03660, OBART07G12170, OBART06G22000, OBART09G19450,
OBART01G05230, OBART08G20970, OBART02G16710, OBART03G25850, OBART10G11390, OBART02G27670, OBART02G11130, OBART12G15040, OBART03G25910, OBART03G17950, OBART10G01890, OBART03G12500, OBART06G20210, OBART06G21100, OBART09G00860, OBART01G22730, OBART11G02540, OBART11G15310, OBART07G25020, OBART05G26520, OBART01G31730, OBART07G15140, OBART04G11520, OBART10G00860, OBART04G26840,
OBART05G14270, OBART04G19710, OBART10G02230, OBART09G00940, OBART05G17940, OBART09G09970, OBART02G28360, OBART06G26840, OBART06G13070, OBART10G17100, OBART07G16850, OBART12G15800, OBART03G12820, OBART06G12580, OBART04G30560, OBART11G06600, OBART12G01410, OBART05G01080, OBART08G06720, OBART05G07840, OBART06G26850, OBART02G00850, OBART09G15100, OBART06G25160, OBART07G10290,
OBART02G29100, OBART03G26460, OBART06G04890, OBART01G03720, OBART08G22060, OBART07G24440, OBART05G04640, OBART06G00550, OBART01G22970, OBART06G05230, OBART04G11180, OBART05G06720, OBART01G00350, OBART03G08200, OBART02G25790, OBART04G02370, OBART09G14280, OBART01G00280, OBART05G01730, OBART01G30640, OBART01G25200, OBART01G33330, OBART12G02330, OBART06G14550, OBARTa0081N18.16,
OBART12G19690, OBART11G07080, OBART07G08990, OBART06G02630, OBART01G44020, OBART04G23580, OBART07G00700, OBART09G08450, OBART08G14290, OBART12G07110, OBART04G24900, OBART11G02750, OBART09G08460, OBART06G22890, OBART11G20810, OBART08G09850, OBART01G19000, OBART03G38480, EPlOBAG00000000048, OBART04G05930, OBART03G07770, OBART07G07180, OBART02G20490, OBART06G08540, OBART02G20930,
OBART01G00550, OBART08G23180, OBART05G06580, OBART09G17980, OBART08G15630, OBART01G08680, OBART07G00130, OBART09G17740, OBART11G11850, OBART07G06560, OBART09G20510, OBART08G13240, OBART03G15950, OBART12G01570, OBART10G06320, OBART07G12500, OBART09G06290, OBART06G19690, OBART05G27580, OBART02G09920, OBART05G12150, OBART12G01140, OBART08G18650, EPlOBAG00000002386, OBART02G32950,
OBART05G00210, OBART12G04320, OBART07G06190, OBART02G01500, OBART11G20510, OBART04G22450, OBART04G25090, OBART05G16510, OBART02G12390, OBART12G15930, OBART07G11460, OBART06G15660, OBART04G22700, OBART04G23460, OBART03G41310, OBART10G04450, OBART03G20340, OBART03G14630, OBART02G32570, OBART06G26920, OBART05G02430, OBART06G12680, OBART01G21150, OBART12G16690, OBART08G01610,
OBART06G04510, EPlOBAG00000002249, OBART02G29260, OBART04G05250, OBART05G10580, EPlOBAG00000000595, OBART09G00730, OBART10G09220, OBART01G02710, OBART01G35040, OBART12G13420, OBART05G12420, OBART08G13110, OBART10G03700, OBART10G19770, OBART05G20700, OBART03G16470, OBART02G11600, OBART06G24290, OBART10G19780, OBART07G18410, OBART05G00870, OBART09G05070, OBART12G16980, EPlOBAG00000000396,
OBART03G01550, OBART01G00320, OBART04G24530, OBART03G41570, EPlOBAG00000000738, OBART05G01200, OBART03G00730, OBART09G18870, OBART10G04570, EPlOBAG00000002422, OBART08G17760, OBART11G05230, OBART02G26790, OBART06G20110, OBART01G24710, OBART05G15270, OBART09G15880, OBART06G21150, OBART03G39460, OBART06G18510, OBART03G34000, OBART05G08900, OBART03G41430, OBART05G26330, OBART03G03680,
OBART09G17410, OBART02G26870, OBART08G20220, OBART01G09770, OBART02G35420, OBART03G32200, OBART09G19540, OBART12G05880, OBART09G12340, OBART04G11060, OBART03G41450, OBART11G08480, OBART05G27780, OBART04G13720, OBART01G01520, OBART12G16770, OBART06G12860, OBART07G20700, OBART06G14730, OBART01G38360, OBART02G18600, OBART06G18520, OBART09G18400, OBART09G18860, OBART11G09060,
OBART06G26500, OBART01G24150, OBART01G44230, OBART10G05020, OBART08G08010, OBART08G03960, OBART01G17340, OBART01G00460, OBART01G30720, OBART05G17260, OBART08G02010, OBART02G29930, OBART03G29120, OBART04G25510, OBART12G15270, OBART03G13210, OBART12G06660, OBART02G37820, OBART06G15790, OBART11G07930, OBART12G01240, OBART01G03730, OBART01G16200, OBART11G16330, OBART03G03580,
OBART04G10160, OBART12G17180, OBART07G07690, OBART02G14960, OBART03G22200, OBART04G25020, OBART10G10840, OBART02G14510, OBART03G40250, OBART02G21570, OBART01G12590, OBART01G17190, OBART04G02000, OBART01G45180, OBART06G21020, OBART08G00510, OBART04G16660, EPlOBAG00000002556, OBART04G01480, OBART03G02870, OBART11G20880, OBART06G13540, OBART01G45730, OBART05G15100, OBART04G04910,
OBART01G38870, OBART04G30900, OBART06G02220, OBART07G07660, OBART11G05800, OBART05G14220, OBART03G23830, OBART12G06580, OBART11G18700, OBART11G13630, OBART05G25340, OBART01G23770, OBART07G11570, OBART12G05670, OBART11G21210, OBART04G12480, OBART03G25770, OBART12G07860, OBART12G18380, OBART05G02840, OBART03G00880, OBART12G20210, OBART05G03590, OBART02G32200, OBART05G22260,
OBART04G02200, OBART03G19960, OBART03G30650, OBART06G11380, OBART11G03260, OBART03G24700, OBART08G10670, OBART02G27010, OBART06G23480, OBART07G11800, EPlOBAG00000000256, OBART08G23420, OBART03G38250, OBART06G18830, OBART04G06010, OBART11G00510, OBART01G29240, OBART02G34760, OBART05G19350, OBART06G24730, OBART05G16560, OBART10G18180, OBART06G06420, OBART05G26180, OBART04G25400,
OBART07G10540, OBART07G03380, OBART03G03670, OBART01G11750, OBART11G09020, OBART04G27560, OBART01G18960, OBART11G03410, OBART05G24990, OBART02G37730, OBART06G20990, OBART02G03670, OBART07G13380, OBART06G22270, OBART07G15870, OBART02G07800, OBART07G21120, OBART02G15380, OBART03G09540, OBART02G34000, OBART11G15670, OBART03G21090, OBART02G32820, OBART11G11490, OBART06G21270,
OBART08G22190, OBART05G04160, OBART02G28500, OBART04G00730, OBART11G00840, OBART08G06870, OBART03G08610, OBART02G26640, OBART02G20680, OBART04G20500, OBART12G01170, OBART08G17570, OBART12G18930, OBART09G05820, OBART08G02000, OBART02G07780, OBART11G06480, OBART01G31760, OBART04G15720, OBART03G20860, OBART11G08500, OBART01G02650, OBART08G00190, OBART01G25470, OBART03G35830,
EPlOBAG00000000510, OBART11G08270, OBART12G01510, OBART07G03030, OBART02G30080, OBART02G04840, OBART04G04820, OBART05G25470, EPlOBAG00000002450, OBART08G02380, OBART01G18830, OBART10G04400, OBART11G08140, OBART07G19290, OBART03G04760, OBART05G04770, OBART02G19540, OBART07G24710, OBART11G20770, OBART03G41190, OBART02G00210, OBART07G21650, OBART06G19740, OBART11G00970, OBART01G41510,
OBART04G19040, OBART01G06360, OBART09G00830, OBART05G20550, OBART05G10670, OBART07G12630, OBART05G23590, OBART05G25450, OBART01G01830, OBART01G00520, OBART06G27920, OBART06G00360, OBART08G14670, OBART02G33550, OBART07G21180, OBART11G08630, OBART03G19910, OBART02G37490, OBART02G13360, EPlOBAG00000001992, OBART10G02400, OBART01G13170, OBART11G15530, OBART02G15330, OBART11G13820,
OBART05G23580, OBART07G14110, OBART05G21060, OBART05G12280, OBART12G01130, OBART07G23850, OBART06G12240, OBART03G32690, OBART03G28370, OBART06G05620, OBART06G28310, OBART02G13340, EPlOBAG00000000514, OBART12G16390, OBART04G08200, OBART02G37680, OBART09G14600, OBART01G25250, OBART05G00310, OBART06G08590, OBART03G00220, OBART04G04320, OBART01G45370, OBART11G02740, OBART03G28660,
OBART02G06660, OBART12G09380, OBART09G09500, OBART06G03420, OBART03G29100, OBART04G06250, OBART01G45200, OBART12G10040, OBART02G33580, EPlOBAG00000002177, OBART07G01580, OBART12G06350, OBART02G00110, OBART04G16010, OBART01G20150, OBART09G06280, OBART03G26390, OBART01G44650, OBART02G18990, OBART10G06820, OBART06G05930, OBART05G25560, OBART02G09770, OBART09G20040, OBART11G07950,
OBART07G16660, OBART11G18920, OBART11G20780, OBART06G19290, OBART10G11270, OBART07G24020, OBART05G11730, OBART12G19070, OBART03G12540, OBART06G02410, OBART06G10150, OBART06G14910, OBART11G21810, EPlOBAG00000002687, OBART04G25760, OBART04G17480, OBART02G34230, OBART02G03110, OBART11G13790, OBART03G22060, OBART11G23780, OBART07G15450, OBART01G25850, OBART07G14100, OBART07G03620,
OBART12G19120, OBART03G25310, OBART07G17850, OBART05G28320, OBART07G18150, OBART02G19380, OBART09G08750, OBART11G22060, OBART02G37690, OBART06G28380, OBART05G18460, OBART05G12810, OBART02G05800, OBART06G01630, OBART12G10240, OBART02G36310, OBART07G14080, OBART04G12430, EPlOBAG00000000509, OBART08G01500, OBART05G12270, OBART04G12020, OBART07G01350, EPlOBAG00000002531, OBART02G31760,
OBART10G18430, OBART10G03340, OBART01G12200, OBART11G15820, OBART12G00010, OBART04G04360, EPlOBAG00000001399, OBART06G26860, OBART06G00280, OBART10G12440, OBART11G08300, OBART01G41990, OBART04G02460, OBART10G11130, OBART04G28240, OBART06G26700, OBART05G19340, OBART08G11590, OBART05G16630, OBART01G06520, OBART01G33910, OBART02G06000, OBART12G02540, OBART03G01870, OBART04G30030,
OBART01G16060, OBART04G10950, OBART01G04660, OBART06G22500, OBART02G38220, OBART09G11400, OBART09G20100, OBART10G00210, OBART03G16910, OBART12G19560, OBART10G11670, OBART06G21350, EPlOBAG00000001547, OBART03G06390, OBART07G23170, OBART12G06140, OBART10G03620, OBART07G14260, OBART11G19840, OBART11G05010, OBART07G04970, OBART09G16910, OBART03G34720, OBART02G24210, OBART05G12080,
OBART07G04490, OBART06G18670, OBART09G17490, OBART01G38260, OBART04G08410, OBART09G09530, OBART11G23650, EPlOBAG00000001913, OBART02G22990, OBART03G07190, OBART12G08580, OBART09G20540, OBART08G00030, OBART10G15650, OBART05G09270, OBART05G02040, OBART07G04570, OBART05G17970, OBART05G08950, OBART07G19270, OBART03G37160, OBART05G03380, OBART06G13990, OBART01G03990, OBART11G23720,
OBART08G19580, OBART12G08160, OBART03G21040, OBART08G06740, OBART07G14870, OBART11G07000, OBART06G08610, OBART03G38660, OBART04G27770, OBART07G20720, OBART03G02780, OBART01G41160, OBART11G07850, OBART04G00830, OBART01G14900, OBART08G22520, OBART12G19580, OBART06G14680, OBART11G16640, OBART08G08190, OBART05G06950, OBART09G01820, OBART07G26410, OBART06G10160, OBART12G01970,
OBART01G21760, OBART08G08860, OBART02G19800, OBART08G17400, OBART08G03880, OBART05G12470, OBART11G06100, OBART11G08850, OBART05G02130, OBART10G17430, OBART07G18110, OBART03G41860, OBART03G27970, OBART04G02490, OBART05G02650, OBART06G24640, OBART02G11170, OBART01G35380, OBART12G15000, OBART03G13950, OBART09G09060, OBART02G01690, OBART05G15590, OBART05G20530, OBART04G23160,
OBART11G19440, OBART05G01250, OBART11G01350, OBART01G41330, OBART03G39470, OBART07G00580, OBART05G00090, OBART01G08760, OBART02G02410, OBART11G00990, OBART03G35190, OBART06G03630, OBART09G07730, OBART04G29110, OBART05G27960, OBART12G11460, OBART07G18990, OBART08G07020, OBART01G30340, OBART01G34570, OBART08G00270, OBART05G21810, OBART06G01460, OBART03G00250, OBART07G12060,
OBART04G06970, OBART12G13110, OBART09G17750, OBART01G22960, OBART09G04700, OBART07G16650, OBART06G03110, OBART04G28740, EPlOBAG00000002030, OBART09G09470, OBART01G17770, OBART02G12990, OBART01G20510, OBART03G23180, OBART01G26410, OBART08G04480, OBART10G05610, OBART08G07310, OBART11G01970, OBART06G14320, OBART01G00590, OBART08G23850, OBART07G00840, OBART02G37990, OBART02G28790,
OBART05G23910, OBART01G34510, EPlOBAG00000002658, OBART05G01090, OBART04G25130, OBART03G25250, OBART02G20920, EPlOBAG00000000692, OBART04G17700, OBART10G00790, OBART02G34550, OBART06G20570, OBART07G00920, EPlOBAG00000002488, OBART11G17210, OBART01G16460, OBART02G18630, OBART10G18850, OBART02G16210, OBART11G03030, OBART10G04020, OBART12G03860, OBART03G08030, OBART05G08050, OBART02G15820,
OBART12G00690, OBART06G25690, OBART06G24740, OBART03G33470, OBART05G08140, OBART03G41850, OBART04G07320, OBART02G15400, OBART04G25680, OBART05G21820, OBART03G00870, OBART11G02260, OBART11G22810, EPlOBAG00000002733, OBART01G01010, OBART12G11630, OBART07G11830, OBART01G44860, OBART04G07680, OBART12G18460, OBART10G02030, OBART11G07600, OBART03G24690, OBART04G08470, OBART02G00330,
OBART11G23090, OBART02G00060, OBART02G36960, OBART09G01670, OBART02G32990, OBART03G41890, OBART08G22410, OBART06G13100, OBART02G04010, OBART12G17030, OBART06G21030, OBART05G24490, OBART07G04610, OBART07G10700, OBART01G15780, OBART02G03180, OBART08G00650, OBART10G03630, OBART12G14290, OBART02G05310, OBART04G05990, OBART01G33830, OBART08G01690, OBART07G18920, OBART04G29950,
OBART05G04550, OBART04G08090, OBART02G17100, OBART08G06930, OBART09G10040, OBART11G07990, OBART11G02760, OBART03G24540, OBART08G14540, OBART03G25480, OBART08G03640, OBART01G13910, OBART06G07300, OBART03G35400, OBART07G00280, OBART12G08810, OBART10G06740, OBART10G07480, OBART06G19840, OBART03G14160, OBART09G12760, OBART05G14070, OBART01G37730, OBART11G11950, OBART05G11820,
OBART04G18580, OBART11G09410, OBART01G13000, OBART08G05830, OBART10G04210, OBART06G00190, OBART05G09020, OBART06G28250, OBART06G05350, OBART09G01790, OBART07G21690, OBART02G24360, OBART07G14120, OBART05G04060, OBART07G24070, OBART12G09730, OBART01G17420, OBART06G24500, OBART12G05320, OBART07G03630, OBART10G14200, OBART03G08560, OBART06G09340, OBART08G03800, OBART04G23070,
OBART06G24240, OBART01G14480, OBART06G27910, OBART06G17960, OBART11G23230, OBART01G38120, OBART01G12080, OBART05G15260, OBART04G20300, OBART08G11440, OBART01G01930, OBART03G41600, OBART04G03120, OBART01G38510, OBART06G07410, OBART12G03020, OBART03G33000, OBART10G11200, OBART06G02660, OBART02G00710, OBART06G01270, OBART01G06820, OBART07G26040, OBART03G35020, OBART10G17220,
OBART05G01780, OBART08G04790, OBART06G26710, OBART11G22960, OBART01G42220, OBART06G11930, OBART06G01350, OBART06G18090, OBART09G02630, OBART02G34490, OBART09G03730, OBART05G15710, OBART08G00360, OBART04G03620, OBART08G15180, OBART03G01520, OBART07G01860, OBART09G19430, OBART02G13910, OBART05G16820, OBART11G20470, OBART01G05320, OBART10G03710, OBART02G04620, OBART01G08730,
OBART08G20540, OBART01G07120, OBART02G17450, OBART01G15670, OBART04G17300, OBART03G01320, OBART02G26550, OBART03G37090, OBART06G02450, EPlOBAG00000002768, OBART05G14910, OBART07G18020, OBART02G34850, OBART01G41270, OBART03G00630, OBART10G15140, OBART08G09860, OBART11G08120, OBART06G07080, OBART05G09330, OBART12G04180, OBART05G19390, OBART05G15540, OBART04G13430, OBART07G17000,
OBART06G14250, OBART01G32860, OBART02G13760, OBART04G10290, OBART02G25100, OBART02G18340, OBART01G27230, OBART01G04040, OBART07G08160, OBART12G13260, OBART06G10910, OBART04G14950, OBART03G41490, OBART07G23080, OBART04G10170, OBART05G00510, OBART01G29430, OBART01G20270, EPlOBAG00000002592, OBART01G25540, OBART05G00840, OBART01G36990, OBART04G19250, OBART07G13870, OBART08G21840,
OBART03G16620, OBART08G15210, OBART08G05140, OBART12G11280, OBART06G22970, OBART04G19000, OBART05G01050, OBART02G05790, OBART02G32770, OBART12G09450, OBART07G08910, OBART07G22270, OBART09G20320, OBART09G12790, OBART06G00070, OBART11G11250, OBART08G22920, OBART01G01440, OBART01G27420, OBART11G03530, OBART01G00400, OBART05G08290, OBART07G08260, OBART02G27540, OBART09G20030
